RNA polymerase - Clostridium acetobutylicum EA 2018
KEGG pathway cay03020
Organism: Clostridium acetobutylicum EA 2018 (Prokaryotes > Bacteria > Clostridia > Clostridium)
Derived from the reference map by orthology, which does not show that the pathway is active here.
Class: Genetic Information Processing > Transcription

Genes
rpoB (CEA_G3147): DNA-directed RNA polymerase subunit beta [K03043; EC 2.7.7.6]
rpoC (CEA_G3146): DNA-directed RNA polymerase subunit beta' [K03046; EC 2.7.7.6]
rpoA (CEA_G3110): DNA-directed RNA polymerase subunit alpha [K03040; EC 2.7.7.6]
rpoZ (CEA_G1732): DNA-directed RNA polymerase subunit omega [K03060; EC 2.7.7.6]
